L-homocysteine biosynthesis in Denitromonas halophila

Class: Amino-acid biosynthesis. Proteins placed by automatic annotation (unreviewed entries).

Sub-pathway: L-homocysteine from S-adenosyl-L-homocysteine
Step 1 of 1: adenosylhomocysteinase (EC 3.13.2.1). Genes: ahcY (FHP91_20890, A0A557QCD4)
  S-adenosyl-L-homocysteine + H2O = L-homocysteine + adenosine [RHEA:21708]
